One subsystem of Corynebacterium-Pseudopelargi (paromita98/RECONSTRUCTION-OF-GENOME-SCALE-METABOLIC-MODEL), a genome-scale metabolic model of Corynebacterium pseudopelargi: 6 reactions and 3 genes.

- Formaldehyde + 3-Methyl-2-oxobutanoate -> 2-Dehydropantoate in the cytosol. 2-dehydropantoate formaldehyde-lyase (3-methyl-2-oxobutanoate-forming) (EC 2.1.2.11), encoded by NZ_CP033898_1_2314465_2315247.
- H2O + 5-10-Methylenetetrahydrofolate + 3-Methyl-2-oxobutanoate <-> Tetrahydrofolate + 2-Dehydropantoate in the cytosol. 5,10-Methylenetetrahydrofolate:3-methyl-2-oxobutanoate hydroxymethyltransferase (EC 2.1.2.11), encoded by NZ_CP033898_1_2314465_2315247.
- ATP + beta-Alanine + Pantoate -> PPi + 2 H+ + AMP + PAN in the cytosol. (R)-Pantoate:beta-alanine ligase (AMP-forming) (EC 6.3.2.1), encoded by NZ_CP033898_1_2315295_2316068.
- ATP + PAN -> H+ + ADP + 4-phosphopantothenate in the cytosol. ATP:pantothenate 4'-phosphotransferase (EC 2.7.1.33), encoded by NZ_CP033898_1_1576703_1577620.
- ATP + Pantetheine -> H+ + ADP + Phosphopantetheine in the cytosol. ATP:pantothenate 4'-phosphotransferase (EC 2.7.1.33), encoded by NZ_CP033898_1_1576703_1577620.
- ATP + N-Pantothenoylcysteine -> H+ + ADP + (R)-4'-Phosphopantothenoyl-L-cysteine in the cytosol. ATP:pantothenate 4'-phosphotransferase (EC 2.7.1.33), encoded by NZ_CP033898_1_1576703_1577620.

Genes: NZ_CP033898_1_2314465_2315247, NZ_CP033898_1_2315295_2316068, NZ_CP033898_1_1576703_1577620

Subsystem: phosphopantothenate biosynthesis I